Organism: Chenopodium quinoa
Source: MapMan bin assignment (MapMan store resource 546)

Flavonol synthase (3):
aur62004717-ra, aur62014672-ra, aur62023632-ra

MapMan bin: Secondary metabolism > phenolics > flavonoid biosynthesis > flavonols
Identifier: 9.2.2.6
Parent bin: Secondary metabolism > phenolics > flavonoid biosynthesis
Child terms with annotated genes: Secondary metabolism > phenolics > flavonoid biosynthesis > flavonols > flavonol synthase (3)
